Selenocysteinyl-tRNA(Sec) biosynthesis in Lipomyces starkeyi NRRL Y-11557

Class: Aminoacyl-tRNA biosynthesis. Proteins placed by automatic annotation (unreviewed entries).

Other members. Genes: LIPSTDRAFT_73407 (A0A1E3Q3D9)
